Pathway: One carbon pool by folate - Nodularia spumigena
KEGG pathway nsp00670
Organism: Nodularia spumigena (Prokaryotes > Bacteria > Cyanobacteriota > Nodularia)
Genes are placed on KEGG's reference pathway by orthology. The organism may not use every step.
Class: Metabolism > Metabolism of cofactors and vitamins

## Reactions
  Tetrahydrofolate <=> 5,10-Methylenetetrahydrofolate. 5,10-Methylenetetrahydrofolate + Glycine + H2O <=> Tetrahydrofolate + L-Serine (R00945, EC 2.1.2.1). Catalysed by glycine hydroxymethyltransferase: glyA (BMF81_01227).
  5-Methyltetrahydrofolate <=> Tetrahydrofolate. 5-Methyltetrahydrofolate + L-Homocysteine <=> Tetrahydrofolate + L-Methionine (R00946, EC 2.1.1.13). Catalysed by 5-methyltetrahydrofolate--homocysteine methyltransferase: metH (BMF81_01123).
  Tetrahydrofolate <=> 5,10-Methylenetetrahydrofolate. [Protein]-S8-aminomethyldihydrolipoyllysine + Tetrahydrofolate <=> Dihydrolipoylprotein + 5,10-Methylenetetrahydrofolate + Ammonia (R04125, EC 2.1.2.10). Catalysed by glycine cleavage system T protein (aminomethyltransferase): gcvT (BMF81_03647).
  5,10-Methylenetetrahydrofolate <=> Tetrahydrofolate. 5,10-Methylenetetrahydrofolate + dUMP + NADPH + H+ <=> Tetrahydrofolate + dTMP + NADP+ (R06613, EC 2.1.1.148). Catalysed by thymidylate synthase (FAD): thyX (BMF81_03996).
  5,10-Methylenetetrahydrofolate => 5-Methyltetrahydrofolate. 5-Methyltetrahydrofolate + NAD+ <=> 5,10-Methylenetetrahydrofolate + NADH + H+ (R07168, EC 1.5.1.54). Catalysed by methylenetetrahydrofolate reductase (NADH): metF (BMF81_03769).
  5,10-Methenyltetrahydrofolate => Folinic acid. Folinic acid <=> 5,10-Methenyltetrahydrofolate + H2O (R02300, EC 2.1.2.10). Catalysed by glycine cleavage system T protein (aminomethyltransferase): gcvT.
  Folinic acid => 5,10-Methenyltetrahydrofolate. ATP + Folinic acid + H+ <=> ADP + Orthophosphate + 5,10-Methenyltetrahydrofolate (R02301, EC 6.3.3.2). Catalysed by 5-formyltetrahydrofolate cyclo-ligase: BMF81_02320.
  10-Formyltetrahydrofolate => Tetrahydrofolate. 10-Formyltetrahydrofolate + H2O <=> Formate + Tetrahydrofolate (R00944, EC 3.5.1.10). Catalysed by formyltetrahydrofolate deformylase: purU (BMF81_00739).
  10-Formyltetrahydrofolate => Tetrahydrofolate. L-Methionyl-tRNA + 10-Formyltetrahydrofolate <=> Tetrahydrofolate + N-Formylmethionyl-tRNA (R03940, EC 2.1.2.9). Catalysed by methionyl-tRNA formyltransferase: fmt (BMF81_02971).
  10-Formyltetrahydrofolate <=> Tetrahydrofolate. 10-Formyltetrahydrofolate + 1-(5'-Phosphoribosyl)-5-amino-4-imidazolecarboxamide <=> Tetrahydrofolate + 1-(5'-Phosphoribosyl)-5-formamido-4-imidazolecarboxamide (R04560, EC 2.1.2.3). Catalysed by phosphoribosylaminoimidazolecarboxamide formyltransferase / IMP cyclohydrolase: purH (BMF81_00217).

## Modules complete in this genome
  Glycine cleavage system (M00621)
